# Phytohormone action > auxin > perception and signal transduction > transcriptional repressor (IAA/AUX)

Organism: Durio zibethinus
Source: MapMan bin assignment (PLAZA 5.0)

Genes assigned to this bin (56):
Duzib041G0483, Duzib052G0303, Duzib052G0362, Duzib052G1060, Duzib052G1254, Duzib093G1255, Duzib116G0843, Duzib128G0076, Duzib128G1623, Duzib133G0280, Duzib133G0695, Duzib133G0819, Duzib133G1101, Duzib138G0122, Duzib138G0403, Duzib138G0596, Duzib138G1727, Duzib147G0796, Duzib150G0067, Duzib150G1082, Duzib150G1438, Duzib151G0176, Duzib151G0596, Duzib151G0734, Duzib160G0527,
Duzib160G0632, Duzib160G0730, Duzib160G0773, Duzib168G0070, Duzib168G0601, Duzib168G1346, Duzib168G1511, Duzib168G2264, Duzib168G2276, Duzib170G0975, Duzib177G0133, Duzib177G0346, Duzib177G0398, Duzib177G0727, Duzib177G0742, Duzib187G0144, Duzib187G0358, Duzib187G1383, Duzib192G0325, Duzib192G0610, Duzib211G0197, Duzib211G0492, Duzib212G0168, Duzib212G0673, Duzib212G0892,
Duzib235G0284, Duzib235G0441, Duzib235G0487, Duzib235G0739, Duzib264G0899, Duzib268G1422

Identifier: 11.2.2.2
Parent bin: Phytohormone action > auxin > perception and signal transduction
